Organism: Burkholderia dolosa. Proteins placed by automatic annotation (unreviewed entries).

Sub-pathway: GMP from XMP (L-Gln route)
Step 1 of 1: GMP synthase (glutamine-hydrolyzing) (EC 6.3.5.2). Genes: guaA (I6K02_00290, A0A892I349)
  XMP + L-glutamine + ATP + H2O = GMP + L-glutamate + AMP + diphosphate + 2 H(+) [RHEA:11680]

Pathway: GMP biosynthesis (purine metabolism) in Burkholderia dolosa.
